Organism: Kineococcus radiotolerans SRS30216 ATCC BAA-149, genome GCF_000017305.1 (Actinomycetota); 28 of 67 orthologous groups of one pathway present.

- DusA, tRNA-dihydrouridine synthase (COG0042; EC 1.3.1.91): KRAD_RS17145 (WP_012086912.1, 388 aa)
- MiaA, tRNA A37 N6-isopentenylltransferase MiaA (COG0324; EC 2.5.1.75): KRAD_RS03550 (WP_011981873.1, 317 aa)
- MiaB, tRNA A37 methylthiotransferase MiaB (COG0621; EC 2.8.4.3): KRAD_RS03560 (WP_011981874.1, 510 aa), KRAD_RS03640 (WP_011981889.1, 486 aa)
- TsaB, tRNA A37 threonylcarbamoyladenosine modification protein TsaB (COG1214): KRAD_RS07455 (WP_012084932.1, 225 aa)
- TsaC, tRNA A37 threonylcarbamoyladenosine synthetase subunit TsaC/SUA5/YrdC (COG0009; EC 2.7.7.87): KRAD_RS04790 (WP_012084396.1, 241 aa), KRAD_RS13840 (WP_012086242.1, 206 aa)
- TsaD, tRNA A37 threonylcarbamoyltransferase TsaD (COG0533; EC 2.3.1.234): KRAD_RS09130 (WP_012085279.1, 347 aa)
- TsaE, tRNA A37 threonylcarbamoyladenosine biosynthesis protein TsaE (COG0802): KRAD_RS07465 (WP_012084934.1, 176 aa)
- TrmB, tRNA G46 N7-methylase TrmB (COG0220; EC 2.1.1.33): KRAD_RS15310 (WP_041292134.1, 227 aa)
- TrmD, tRNA G37 N-methylase TrmD (COG0336; EC 2.1.1.228): KRAD_RS04050 (WP_011981972.1, 279 aa)
- MnmA, tRNA U34 2-thiouridine synthase MnmA/TrmU, contains the PP-loop ATPase domain (COG0482; EC 2.8.1.13): KRAD_RS04540 (WP_275263102.1, 363 aa)
- PcnB, tRNA nucleotidyltransferase/poly(A) polymerase (COG0617; EC 2.7.7.72): KRAD_RS11290 (WP_012085721.1, 508 aa)
- QueC, 7-cyano-7-deazaguanine synthase (queuosine biosynthesis) (COG0603; EC 6.3.4.20): KRAD_RS11905 (WP_012085855.1, 229 aa)
- QueD, 6-pyruvoyl-tetrahydropterin synthase (COG0720; EC 4.1.2.50): KRAD_RS11895 (WP_012085853.1, 123 aa)
- QueE, 7-carboxy-7-deazaguanine synthase NrdG/QueE (COG0602; EC:4.3.99.3): KRAD_RS11900 (WP_012085854.1, 237 aa)
- Gcd14, tRNA A58 N-methylase Trm61 (COG2519; EC 2.1.1.220): KRAD_RS01780 (WP_011981518.1, 363 aa)
- SpoU, tRNA G18 (ribose-2'-O)-methylase SpoU (COG0566; EC 2.1.1.34): KRAD_RS02975 (WP_011981761.1, 272 aa), KRAD_RS06565 (WP_012084750.1, 321 aa), KRAD_RS12975 (WP_012086072.1, 212 aa), KRAD_RS18160 (WP_238985766.1, 267 aa)
- TadA, tRNA(Arg) A34 adenosine deaminase TadA (COG0590; EC 3.5.4.33): KRAD_RS00725 (WP_011981304.1, 161 aa), KRAD_RS00755 (WP_238985688.1, 159 aa), KRAD_RS08795 (WP_275263103.1, 157 aa), KRAD_RS09250 (WP_012085303.1, 201 aa)
- RluF, tRNA(Tyr)-35 pseudouridylate synthase RluF (COG1187): KRAD_RS18410 (WP_012087165.1, 322 aa)
- Tgt, Queuine/archaeosine tRNA-ribosyltransferase (COG0343; EC 2.4.2.29): KRAD_RS11920 (WP_012085858.1, 502 aa)
- TilS, tRNA(Ile)-lysidine synthase TilS/MesJ or tRNA-C32 2-thiocytidine synthase TtcA (COG0037; EC 6.3.4.19;EC 2.8.1.-): KRAD_RS08470 (WP_238985727.1, 328 aa)
- Trm4, tRNA-C34 or C48 C5-methylase Trm4/Trm9 (COG0144; EC:2.1.1.229;EC 2.1.1.-): KRAD_RS19125 (WP_012087306.1, 486 aa)
- TrmA, tRNA/tmRNA/rRNA uracil-C5-methylase, TrmA/RlmC/RlmD family (COG2265; EC 2.1.1.35;EC 2.1.1.189;EC 2.1.1.190): KRAD_RS03235 (WP_011981811.1, 450 aa), KRAD_RS12225 (WP_012085918.1, 372 aa)
- CmoB, tRNA-U34 carboxymethyltransferase CmoB (COG0500; EC 2.5.1.-): KRAD_RS05130 (WP_041291913.1, 468 aa), KRAD_RS15990 (WP_041293350.1, 398 aa)
- CmoM, tRNA-U34 5-carboxymethoxyuridine methylase CmoM (COG2227; EC:2.1.1.-): KRAD_RS16595 (WP_012086803.1, 268 aa), KRAD_RS17925 (WP_041293470.1, 247 aa), KRAD_RS20015 (WP_012087481.1, 248 aa), KRAD_RS20295 (WP_012087536.1, 225 aa), KRAD_RS21070 (WP_012087708.1, 253 aa), KRAD_RS25705 (WP_012086390.1, 666 aa)
- TapT, tRNA-U47 aminocarboxypropyltransferase TapT (COG1187; EC:2.5.1.25): KRAD_RS18410 (WP_012087165.1, 322 aa)
- TrmR, tRNA 5-hydroxyU34 O-methylase TrmR/YrrM (COG4122; EC 2.1.1.-): KRAD_RS05355 (WP_012084508.1, 217 aa)
- TruA, tRNA-U38,U39,U40 pseudouridine synthase TruA (COG0101; EC 5.4.99.12): KRAD_RS07525 (WP_238985722.1, 249 aa)
- TruB, tRNA-U55 pseudouridine synthase TruB (COG0130; EC 5.4.99.25): KRAD_RS03810 (WP_011981924.1, 301 aa)
Not found in this genome: MiaE (COG4445), TcdA (COG1179), Bud32 (COG3642), Pcc1 (COG2892), Trm11 (COG1041), MnmC (COG4121), MnmE (COG0486), MnmG (COG0445), QueA (COG0809), QueFC (COG0780), QueG (COG1600), CCA1 (COG1746), Cgi121 (COG1617), Pus10 (COG1258), SEN2 (COG1676), SelU (COG2603), Tan1 (COG1818), Thg1 (COG4021), TiaS (COG1571), TmcA (COG1444), TmcAL (COG1323), Trl1 (COG5324), Trm5 (COG2520), Trm7 (COG0293), TrmFO (COG1206), TrmJ (COG0565), Dcm (COG0270), TrmK (COG2384), TrmL (COG0219), TrmN6 (COG4123), TrmO (COG1720), TrmY (COG1901), Trm1 (COG1867), Trm10 (COG2419), Trm14 (COG0116), TruD (COG0585), Tyw1 (COG0731), Tyw3 (COG1590),  (COG2117)

Pathway or system: tRNA modification.
